# Virion - Ebolavirus, Lyssavirus and Morbillivirus - Drosophila erecta
KEGG pathway der03265
Organism: Drosophila erecta (Eukaryotes > Animals > Insects > Diptera)
Derived from the reference map by orthology, which does not show that the pathway is active here.
Class: Genetic Information Processing > Information processing in viruses

[Genes]
- Npc1b (6549739): NPC intracellular cholesterol transporter 1 homolog 1b [K12385]
- 113564580: NPC intracellular cholesterol transporter 1 homolog 1b [K12385]
- Npc1a (6541150): NPC intracellular cholesterol transporter 1 isoform X1 [K12385]
- Fas2 (6550976): fasciclin-2 isoform X2 [K06491]
